# Vesicle trafficking > multi-pathway trafficking regulation > vesicle tethering > HOPS/CORVET tethering complexes > CORVET-specific component VPS8

Organism: Manihot esculenta
Source: MapMan bin assignment (MapMan store resource 540)

Genes assigned to this bin (1):
- LOC110614059 (vacuolar protein sorting-associated protein 8 homolog)

Identifier: 22.5.2.9.8
Parent bin: Vesicle trafficking > multi-pathway trafficking regulation > vesicle tethering > HOPS/CORVET tethering complexes
